Pantothenate biosynthesis I

Organism: Avena sativa
Source: Plant Reactome R-ASA-1119496; GO: pantothenate biosynthetic process (GO:0015940)

Inferred computationally, by protein orthology, from the curated rice pathway; names of forms and residue numbers follow that pathway's proteins.

Parent pathway: Cofactor biosyntheses

Steps in order:

Step 1: Branched-chain amino acid aminotransferase
Equation: 2OG + L-Val => KIV + L-Glu
Compartment: cytosol
Catalysed by: branched-chain-amino-acid transaminase, branched-chain-amino-acid:2-oxoglutarate transaminase activity (EC 2.6.1.42)
Where:
  2OG = 2-oxoglutarate(2-)
  L-Val = L-valine zwitterion
  KIV = 3-methyl-2-oxobutanoate
  L-Glu = L-glutamate(1-)
  branched-chain-amino-acid transaminase = any of Homologues of cytokinin-O-glucosyltransferase 2 (LOC_OS04G25800.1), Homologues of aminotransferase domain containing protein (LOC_OS04G47190.1), AVESA.00001b.r3.4Cg0000844
  Homologues of cytokinin-O-glucosyltransferase 2 (LOC_OS04G25800.1) = any of AVESA.00001b.r3.1Cg0001514, AVESA.00001b.r3.1Ag0000853, AVESA.00001b.r3.1Dg0000834
  Homologues of aminotransferase domain containing protein (LOC_OS04G47190.1) = any of AVESA.00001b.r3.2Dg0001703, AVESA.00001b.r3.2Cg0002482, AVESA.00001b.r3.2Ag0001779
Follows, from another pathway: dihydroxy-acid dehydratase (in Valine biosynthesis)
Next: step 2

Step 2: 3-methyl-2-oxobutanoate hydroxymethyltransferase
Equation: 5,10-methylene-THF + KIV + H2O => 2-dehydropantoate + THF
Compartment: cytosol
Catalysed by: Homologues of 3-methyl-2-oxobutanoate hydroxymethyltransferase (LOC_OS01G12560.1), 3-methyl-2-oxobutanoate hydroxymethyltransferase activity (EC 2.1.2.11)
Where:
  5,10-methylene-THF = (6R)-5,10-methylenetetrahydrofolic acid
  2-dehydropantoate = 2-dehydropantoic acid
  THF = (6S)-5,6,7,8-tetrahydrofolate(2-)
  Homologues of 3-methyl-2-oxobutanoate hydroxymethyltransferase (LOC_OS01G12560.1) = any of AVESA.00001b.r3.3Ag0000681, AVESA.00001b.r3.3Cg0000640
Next: step 3

Step 3: 2-dehydropantoate 2-reductase
Equation: 2-dehydropantoate + NADPH + H+ => L-pantoate + NADP+
Compartment: cytosol
Catalysed by: Homologues of glycerol-3-phosphate dehydrogenase (LOC_OS07G12640.1), 2-dehydropantoate 2-reductase activity (EC 1.1.1.169)
Where:
  L-pantoate = (R)-pantoate
  Homologues of glycerol-3-phosphate dehydrogenase (LOC_OS07G12640.1) = any of AVESA.00001b.r3.2Cg0000851, AVESA.00001b.r3.3Ag0000987
Next: step 4

Step 4: Pantoate--beta-alanine ligase
Equation: L-pantoate + b-Ala + ATP => PanK + PPi + AMP
Compartment: cytosol
Catalysed by: Homologues of pantoate--beta-alanine ligase (LOC_OS03G63490.1), pantoate-beta-alanine ligase activity (EC 6.3.2.1)
Where:
  b-Ala = beta-alanine zwitterion
  PanK = (R)-pantothenate
  Homologues of pantoate--beta-alanine ligase (LOC_OS03G63490.1) = any of AVESA.00001b.r3.4Dg0002531, AVESA.00001b.r3.4Ag0002172
Leads on, in another pathway, to: Pantothenate kinase (in Pantothenate and coenzyme A biosynthesis III)

Participating genes (13): AVESA.00001b.r3.1Ag0000853, AVESA.00001b.r3.1Cg0001514, AVESA.00001b.r3.1Dg0000834, AVESA.00001b.r3.2Ag0001779, AVESA.00001b.r3.2Cg0000851, AVESA.00001b.r3.2Cg0002482, AVESA.00001b.r3.2Dg0001703, AVESA.00001b.r3.3Ag0000681, AVESA.00001b.r3.3Ag0000987, AVESA.00001b.r3.3Cg0000640, AVESA.00001b.r3.4Ag0002172, AVESA.00001b.r3.4Cg0000844, AVESA.00001b.r3.4Dg0002531